Organism: Paenibacillus algorifonticola. Proteins placed by automatic annotation (unreviewed entries).

Sub-pathway: IMP from hypoxanthine
Step 1 of 1: hypoxanthine phosphoribosyltransferase (EC 2.4.2.8). Genes: SAMN04487969_13825 (A0A1I2INF1)
  GMP + diphosphate = guanine + 5-phospho-alpha-D-ribose 1-diphosphate [RHEA:25424]
  IMP + diphosphate = hypoxanthine + 5-phospho-alpha-D-ribose 1-diphosphate [RHEA:17973]

Pathway: IMP biosynthesis via salvage pathway (purine metabolism) in Paenibacillus algorifonticola.
